A KEGG organism pathway
Organism: Pectobacterium colocasium (Prokaryotes > Bacteria > Enterobacteria > Pectobacterium)
Derived from the reference map by orthology, which does not show that the pathway is active here.
Only part of this genome's gene assignments is listed here.

## Reactions
- Nitrate <=> Nitrite. Nitrite + Acceptor + H2O <=> Nitrate + Reduced acceptor (R00798, EC 1.7.99.-). Catalysed by nitrate reductase gamma subunit: narI (PJ912_01175); nitrate reductase (cytochrome), electron transfer subunit: napB (PJ912_02105).
- Nitrate => Nitrite. Nitrate + Hydroquinone <=> Nitrite + Quinone + H2O (R09497, EC 1.7.5.1). Catalysed by nitrate reductase gamma subunit: narI.
- CO2 => HCO3-. HCO3- + H+ <=> CO2 + H2O (R10092, EC 4.2.1.1). Catalysed by carbonic anhydrase: PJ912_25765.
- HCO3- + Cyanate => Carbamate. Cyanate + H+ + HCO3- <=> CO2 + Carbamate (R03546, EC 4.2.1.104). Catalysed by cyanate lyase: cynS (PJ912_25760).

## Other genes on the map
- PJ912_03800: ABC transporter ATP-binding protein [K15578; EC 7.3.2.4]

This pathway is Nitrogen metabolism - Pectobacterium colocasium.
KEGG pathway pcoa00910
Class: Metabolism > Energy metabolism
